# LOC105044742 targets (part 1 of 3)

Organism: Elaeis guineensis
Source: PlantRegMap
Method: promoter scan with the factor's binding motif, no further support

Genes with the motif in their promoter (4709):
LOC105031942, LOC105031967, LOC105031973, LOC105031976, LOC105031980, LOC105031985, LOC105032007, LOC105032009, LOC105032012, LOC105032013, LOC105032016, LOC105032020, LOC105032027, LOC105032042, LOC105032047, LOC105032056, LOC105032058, LOC105032067, LOC105032075, LOC105032089, LOC105032095, LOC105032098, LOC105032100, LOC105032103, LOC105032113,
LOC105032124, LOC105032129, LOC105032133, LOC105032137, LOC105032138, LOC105032144, LOC105032156, LOC105032159, LOC105032171, LOC105032189, LOC105032199, LOC105032212, LOC105032220, LOC105032224, LOC105032236, LOC105032237, LOC105032238, LOC105032244, LOC105032248, LOC105032254, LOC105032256, LOC105032265, LOC105032267, LOC105032270, LOC105032280,
LOC105032288, LOC105032293, LOC105032294, LOC105032313, LOC105032327, LOC105032333, LOC105032336, LOC105032340, LOC105032344, LOC105032352, LOC105032364, LOC105032373, LOC105032387, LOC105032390, LOC105032408, LOC105032413, LOC105032431, LOC105032435, LOC105032438, LOC105032442, LOC105032466, LOC105032474, LOC105032475, LOC105032484, LOC105032501,
LOC105032505, LOC105032514, LOC105032515, LOC105032529, LOC105032532, LOC105032536, LOC105032548, LOC105032556, LOC105032557, LOC105032574, LOC105032577, LOC105032581, LOC105032585, LOC105032593, LOC105032595, LOC105032597, LOC105032604, LOC105032608, LOC105032612, LOC105032613, LOC105032625, LOC105032632, LOC105032636, LOC105032643, LOC105032650,
LOC105032651, LOC105032657, LOC105032680, LOC105032681, LOC105032683, LOC105032697, LOC105032701, LOC105032703, LOC105032705, LOC105032710, LOC105032726, LOC105032727, LOC105032741, LOC105032745, LOC105032750, LOC105032754, LOC105032756, LOC105032758, LOC105032765, LOC105032778, LOC105032782, LOC105032783, LOC105032792, LOC105032794, LOC105032795,
LOC105032799, LOC105032800, LOC105032804, LOC105032809, LOC105032810, LOC105032825, LOC105032828, LOC105032830, LOC105032833, LOC105032835, LOC105032839, LOC105032844, LOC105032845, LOC105032847, LOC105032848, LOC105032855, LOC105032862, LOC105032869, LOC105032870, LOC105032875, LOC105032887, LOC105032890, LOC105032901, LOC105032906, LOC105032907,
LOC105032909, LOC105032916, LOC105032918, LOC105032921, LOC105032944, LOC105032975, LOC105032978, LOC105032980, LOC105032989, LOC105032996, LOC105032998, LOC105033005, LOC105033012, LOC105033013, LOC105033022, LOC105033031, LOC105033035, LOC105033041, LOC105033044, LOC105033048, LOC105033049, LOC105033051, LOC105033076, LOC105033087, LOC105033089,
LOC105033091, LOC105033094, LOC105033100, LOC105033115, LOC105033117, LOC105033119, LOC105033126, LOC105033140, LOC105033141, LOC105033144, LOC105033155, LOC105033161, LOC105033162, LOC105033163, LOC105033164, LOC105033165, LOC105033166, LOC105033171, LOC105033175, LOC105033176, LOC105033178, LOC105033185, LOC105033187, LOC105033203, LOC105033226,
LOC105033240, LOC105033242, LOC105033246, LOC105033248, LOC105033252, LOC105033255, LOC105033260, LOC105033274, LOC105033280, LOC105033286, LOC105033287, LOC105033291, LOC105033297, LOC105033300, LOC105033323, LOC105033324, LOC105033336, LOC105033338, LOC105033347, LOC105033350, LOC105033354, LOC105033358, LOC105033360, LOC105033368, LOC105033373,
LOC105033379, LOC105033380, LOC105033392, LOC105033393, LOC105033394, LOC105033397, LOC105033407, LOC105033413, LOC105033419, LOC105033421, LOC105033422, LOC105033424, LOC105033426, LOC105033437, LOC105033438, LOC105033439, LOC105033453, LOC105033455, LOC105033458, LOC105033468, LOC105033469, LOC105033470, LOC105033471, LOC105033475, LOC105033477,
LOC105033478, LOC105033481, LOC105033485, LOC105033501, LOC105033502, LOC105033510, LOC105033513, LOC105033520, LOC105033523, LOC105033524, LOC105033535, LOC105033539, LOC105033542, LOC105033546, LOC105033573, LOC105033578, LOC105033589, LOC105033591, LOC105033600, LOC105033606, LOC105033608, LOC105033616, LOC105033627, LOC105033634, LOC105033645,
LOC105033678, LOC105033680, LOC105033685, LOC105033697, LOC105033705, LOC105033706, LOC105033717, LOC105033721, LOC105033730, LOC105033739, LOC105033751, LOC105033752, LOC105033753, LOC105033757, LOC105033764, LOC105033770, LOC105033775, LOC105033777, LOC105033796, LOC105033802, LOC105033825, LOC105033838, LOC105033839, LOC105033840, LOC105033868,
LOC105033879, LOC105033897, LOC105033934, LOC105033935, LOC105033941, LOC105033949, LOC105033952, LOC105033955, LOC105033956, LOC105033959, LOC105033979, LOC105033985, LOC105033995, LOC105033997, LOC105034001, LOC105034004, LOC105034027, LOC105034029, LOC105034043, LOC105034048, LOC105034051, LOC105034055, LOC105034063, LOC105034065, LOC105034071,
LOC105034072, LOC105034079, LOC105034081, LOC105034082, LOC105034090, LOC105034099, LOC105034100, LOC105034101, LOC105034118, LOC105034122, LOC105034136, LOC105034141, LOC105034146, LOC105034153, LOC105034159, LOC105034182, LOC105034183, LOC105034192, LOC105034207, LOC105034209, LOC105034226, LOC105034227, LOC105034236, LOC105034239, LOC105034247,
LOC105034260, LOC105034266, LOC105034268, LOC105034279, LOC105034280, LOC105034283, LOC105034285, LOC105034286, LOC105034288, LOC105034308, LOC105034309, LOC105034316, LOC105034320, LOC105034333, LOC105034336, LOC105034342, LOC105034356, LOC105034361, LOC105034368, LOC105034370, LOC105034380, LOC105034394, LOC105034399, LOC105034402, LOC105034409,
LOC105034410, LOC105034418, LOC105034422, LOC105034425, LOC105034430, LOC105034431, LOC105034435, LOC105034450, LOC105034474, LOC105034480, LOC105034488, LOC105034491, LOC105034493, LOC105034503, LOC105034504, LOC105034506, LOC105034511, LOC105034527, LOC105034535, LOC105034536, LOC105034537, LOC105034546, LOC105034547, LOC105034550, LOC105034558,
LOC105034568, LOC105034569, LOC105034570, LOC105034572, LOC105034573, LOC105034583, LOC105034593, LOC105034602, LOC105034611, LOC105034617, LOC105034635, LOC105034637, LOC105034638, LOC105034641, LOC105034651, LOC105034656, LOC105034663, LOC105034664, LOC105034668, LOC105034669, LOC105034671, LOC105034673, LOC105034680, LOC105034690, LOC105034699,
LOC105034706, LOC105034712, LOC105034721, LOC105034727, LOC105034735, LOC105034763, LOC105034771, LOC105034799, LOC105034800, LOC105034812, LOC105034815, LOC105034821, LOC105034824, LOC105034837, LOC105034854, LOC105034860, LOC105034873, LOC105034881, LOC105034882, LOC105034883, LOC105034891, LOC105034895, LOC105034901, LOC105034914, LOC105034915,
LOC105034921, LOC105034923, LOC105034928, LOC105034929, LOC105034940, LOC105034947, LOC105034949, LOC105034950, LOC105034962, LOC105034964, LOC105034972, LOC105034977, LOC105034994, LOC105035015, LOC105035016, LOC105035026, LOC105035055, LOC105035061, LOC105035063, LOC105035070, LOC105035072, LOC105035073, LOC105035089, LOC105035093, LOC105035094,
LOC105035097, LOC105035101, LOC105035103, LOC105035106, LOC105035121, LOC105035141, LOC105035146, LOC105035148, LOC105035152, LOC105035159, LOC105035161, LOC105035174, LOC105035186, LOC105035198, LOC105035211, LOC105035220, LOC105035256, LOC105035262, LOC105035271, LOC105035272, LOC105035276, LOC105035278, LOC105035287, LOC105035297, LOC105035299,
LOC105035304, LOC105035308, LOC105035310, LOC105035325, LOC105035327, LOC105035328, LOC105035329, LOC105035343, LOC105035374, LOC105035375, LOC105035380, LOC105035388, LOC105035394, LOC105035397, LOC105035409, LOC105035415, LOC105035429, LOC105035436, LOC105035440, LOC105035452, LOC105035463, LOC105035466, LOC105035469, LOC105035475, LOC105035481,
LOC105035485, LOC105035490, LOC105035505, LOC105035509, LOC105035521, LOC105035531, LOC105035553, LOC105035554, LOC105035555, LOC105035556, LOC105035570, LOC105035573, LOC105035578, LOC105035581, LOC105035584, LOC105035591, LOC105035596, LOC105035598, LOC105035622, LOC105035624, LOC105035652, LOC105035659, LOC105035663, LOC105035673, LOC105035677,
LOC105035679, LOC105035686, LOC105035691, LOC105035694, LOC105035700, LOC105035707, LOC105035710, LOC105035722, LOC105035729, LOC105035743, LOC105035745, LOC105035754, LOC105035757, LOC105035760, LOC105035762, LOC105035771, LOC105035772, LOC105035774, LOC105035775, LOC105035780, LOC105035785, LOC105035810, LOC105035812, LOC105035820, LOC105035843,
LOC105035849, LOC105035850, LOC105035854, LOC105035855, LOC105035861, LOC105035863, LOC105035883, LOC105035892, LOC105035893, LOC105035896, LOC105035906, LOC105035907, LOC105035917, LOC105035922, LOC105035926, LOC105035930, LOC105035940, LOC105035941, LOC105035942, LOC105035943, LOC105035950, LOC105035955, LOC105035973, LOC105035974, LOC105035976,
LOC105035982, LOC105035983, LOC105035992, LOC105035993, LOC105036000, LOC105036005, LOC105036007, LOC105036011, LOC105036013, LOC105036020, LOC105036024, LOC105036032, LOC105036034, LOC105036042, LOC105036047, LOC105036059, LOC105036060, LOC105036073, LOC105036080, LOC105036085, LOC105036092, LOC105036095, LOC105036099, LOC105036106, LOC105036111,
LOC105036116, LOC105036124, LOC105036127, LOC105036131, LOC105036138, LOC105036169, LOC105036182, LOC105036189, LOC105036211, LOC105036219, LOC105036222, LOC105036227, LOC105036231, LOC105036241, LOC105036253, LOC105036255, LOC105036256, LOC105036260, LOC105036263, LOC105036279, LOC105036283, LOC105036303, LOC105036309, LOC105036321, LOC105036328,
LOC105036337, LOC105036341, LOC105036345, LOC105036348, LOC105036354, LOC105036359, LOC105036363, LOC105036367, LOC105036371, LOC105036381, LOC105036387, LOC105036390, LOC105036405, LOC105036416, LOC105036417, LOC105036418, LOC105036427, LOC105036431, LOC105036436, LOC105036443, LOC105036452, LOC105036458, LOC105036459, LOC105036465, LOC105036467,
LOC105036472, LOC105036473, LOC105036483, LOC105036508, LOC105036510, LOC105036514, LOC105036515, LOC105036518, LOC105036523, LOC105036535, LOC105036540, LOC105036548, LOC105036550, LOC105036551, LOC105036553, LOC105036554, LOC105036567, LOC105036613, LOC105036626, LOC105036658, LOC105036673, LOC105036674, LOC105036683, LOC105036685, LOC105036686,
LOC105036705, LOC105036727, LOC105036734, LOC105036745, LOC105036753, LOC105036800, LOC105036815, LOC105036824, LOC105036827, LOC105036836, LOC105036841, LOC105036844, LOC105036845, LOC105036862, LOC105036864, LOC105036877, LOC105036886, LOC105036889, LOC105036891, LOC105036893, LOC105036897, LOC105036900, LOC105036904, LOC105036905, LOC105036913,
LOC105036914, LOC105036921, LOC105036925, LOC105036941, LOC105036942, LOC105036962, LOC105036968, LOC105036993, LOC105036999, LOC105037006, LOC105037017, LOC105037026, LOC105037029, LOC105037034, LOC105037045, LOC105037053, LOC105037057, LOC105037067, LOC105037070, LOC105037071, LOC105037073, LOC105037076, LOC105037082, LOC105037083, LOC105037084,
LOC105037092, LOC105037102, LOC105037107, LOC105037120, LOC105037126, LOC105037140, LOC105037144, LOC105037167, LOC105037169, LOC105037175, LOC105037178, LOC105037179, LOC105037181, LOC105037182, LOC105037192, LOC105037200, LOC105037205, LOC105037209, LOC105037218, LOC105037223, LOC105037224, LOC105037244, LOC105037256, LOC105037257, LOC105037263,
LOC105037272, LOC105037273, LOC105037277, LOC105037283, LOC105037287, LOC105037289, LOC105037296, LOC105037308, LOC105037314, LOC105037325, LOC105037328, LOC105037332, LOC105037368, LOC105037378, LOC105037380, LOC105037382, LOC105037384, LOC105037389, LOC105037390, LOC105037418, LOC105037436, LOC105037440, LOC105037442, LOC105037446, LOC105037449,
LOC105037450, LOC105037469, LOC105037480, LOC105037482, LOC105037493, LOC105037499, LOC105037518, LOC105037520, LOC105037525, LOC105037526, LOC105037530, LOC105037532, LOC105037545, LOC105037558, LOC105037564, LOC105037566, LOC105037572, LOC105037575, LOC105037580, LOC105037597, LOC105037603, LOC105037628, LOC105037638, LOC105037640, LOC105037642,
LOC105037652, LOC105037660, LOC105037664, LOC105037668, LOC105037672, LOC105037680, LOC105037691, LOC105037703, LOC105037707, LOC105037709, LOC105037710, LOC105037711, LOC105037732, LOC105037745, LOC105037755, LOC105037757, LOC105037759, LOC105037766, LOC105037780, LOC105037794, LOC105037795, LOC105037819, LOC105037821, LOC105037830, LOC105037839,
LOC105037842, LOC105037860, LOC105037863, LOC105037881, LOC105037894, LOC105037897, LOC105037909, LOC105037910, LOC105037911, LOC105037925, LOC105037926, LOC105037950, LOC105037965, LOC105037966, LOC105037970, LOC105037982, LOC105038015, LOC105038017, LOC105038024, LOC105038027, LOC105038028, LOC105038054, LOC105038069, LOC105038073, LOC105038076,
LOC105038084, LOC105038086, LOC105038096, LOC105038118, LOC105038123, LOC105038141, LOC105038142, LOC105038165, LOC105038179, LOC105038181, LOC105038184, LOC105038185, LOC105038196, LOC105038197, LOC105038204, LOC105038208, LOC105038220, LOC105038230, LOC105038232, LOC105038234, LOC105038239, LOC105038250, LOC105038251, LOC105038259, LOC105038264,
LOC105038280, LOC105038282, LOC105038293, LOC105038300, LOC105038311, LOC105038312, LOC105038317, LOC105038330, LOC105038338, LOC105038342, LOC105038372, LOC105038378, LOC105038389, LOC105038395, LOC105038403, LOC105038404, LOC105038410, LOC105038413, LOC105038421, LOC105038422, LOC105038436, LOC105038438, LOC105038444, LOC105038447, LOC105038454,
LOC105038463, LOC105038472, LOC105038479, LOC105038483, LOC105038488, LOC105038496, LOC105038503, LOC105038507, LOC105038512, LOC105038514, LOC105038519, LOC105038521, LOC105038525, LOC105038529, LOC105038531, LOC105038545, LOC105038546, LOC105038547, LOC105038548, LOC105038562, LOC105038584, LOC105038586, LOC105038598, LOC105038605, LOC105038625,
LOC105038636, LOC105038648, LOC105038649, LOC105038652, LOC105038671, LOC105038678, LOC105038681, LOC105038683, LOC105038685, LOC105038688, LOC105038689, LOC105038690, LOC105038712, LOC105038731, LOC105038735, LOC105038742, LOC105038748, LOC105038751, LOC105038752, LOC105038753, LOC105038763, LOC105038768, LOC105038772, LOC105038795, LOC105038802,
LOC105038812, LOC105038813, LOC105038815, LOC105038817, LOC105038825, LOC105038826, LOC105038828, LOC105038829, LOC105038831, LOC105038832, LOC105038839, LOC105038840, LOC105038846, LOC105038848, LOC105038850, LOC105038857, LOC105038861, LOC105038865, LOC105038866, LOC105038876, LOC105038881, LOC105038886, LOC105038901, LOC105038911, LOC105038912,
LOC105038924, LOC105038930, LOC105038931, LOC105038942, LOC105038944, LOC105038957, LOC105038963, LOC105038965, LOC105038970, LOC105038980, LOC105038981, LOC105038989, LOC105038994, LOC105038995, LOC105038996, LOC105038999, LOC105039001, LOC105039010, LOC105039014, LOC105039017, LOC105039024, LOC105039032, LOC105039033, LOC105039042, LOC105039043,
LOC105039071, LOC105039078, LOC105039079, LOC105039114, LOC105039117, LOC105039128, LOC105039137, LOC105039138, LOC105039145, LOC105039157, LOC105039163, LOC105039176, LOC105039185, LOC105039187, LOC105039202, LOC105039205, LOC105039210, LOC105039214, LOC105039224, LOC105039225, LOC105039232, LOC105039235, LOC105039236, LOC105039240, LOC105039245,
LOC105039248, LOC105039256, LOC105039259, LOC105039264, LOC105039267, LOC105039269, LOC105039273, LOC105039278, LOC105039293, LOC105039295, LOC105039296, LOC105039298, LOC105039313, LOC105039317, LOC105039321, LOC105039324, LOC105039333, LOC105039334, LOC105039337, LOC105039347, LOC105039362, LOC105039371, LOC105039383, LOC105039384, LOC105039385,
LOC105039388, LOC105039393, LOC105039396, LOC105039402, LOC105039411, LOC105039415, LOC105039423, LOC105039424, LOC105039432, LOC105039440, LOC105039443, LOC105039454, LOC105039471, LOC105039478, LOC105039482, LOC105039485, LOC105039500, LOC105039506, LOC105039507, LOC105039510, LOC105039512, LOC105039535, LOC105039546, LOC105039549, LOC105039554,
LOC105039563, LOC105039569, LOC105039578, LOC105039594, LOC105039596, LOC105039602, LOC105039607, LOC105039611, LOC105039612, LOC105039620, LOC105039621, LOC105039624, LOC105039655, LOC105039657, LOC105039658, LOC105039659, LOC105039663, LOC105039664, LOC105039672, LOC105039681, LOC105039684, LOC105039687, LOC105039688, LOC105039691, LOC105039693,
LOC105039696, LOC105039699, LOC105039701, LOC105039702, LOC105039713, LOC105039719, LOC105039722, LOC105039724, LOC105039725, LOC105039726, LOC105039733, LOC105039735, LOC105039740, LOC105039742, LOC105039748, LOC105039766, LOC105039772, LOC105039776, LOC105039784, LOC105039786, LOC105039787, LOC105039788, LOC105039790, LOC105039793, LOC105039797,
LOC105039799, LOC105039808, LOC105039812, LOC105039813, LOC105039817, LOC105039818, LOC105039819, LOC105039823, LOC105039827, LOC105039831, LOC105039835, LOC105039837, LOC105039849, LOC105039853, LOC105039865, LOC105039866, LOC105039876, LOC105039879, LOC105039884, LOC105039897, LOC105039901, LOC105039913, LOC105039940, LOC105039943, LOC105039950,
LOC105039952, LOC105039953, LOC105039962, LOC105039968, LOC105039969, LOC105039982, LOC105039984, LOC105039991, LOC105039999, LOC105040000, LOC105040002, LOC105040012, LOC105040016, LOC105040020, LOC105040025, LOC105040026, LOC105040030, LOC105040031, LOC105040041, LOC105040044, LOC105040046, LOC105040047, LOC105040049, LOC105040060, LOC105040061,
LOC105040072, LOC105040076, LOC105040077, LOC105040082, LOC105040088, LOC105040095, LOC105040096, LOC105040106, LOC105040123, LOC105040155, LOC105040156, LOC105040158, LOC105040161, LOC105040165, LOC105040166, LOC105040173, LOC105040174, LOC105040176, LOC105040186, LOC105040188, LOC105040197, LOC105040200, LOC105040204, LOC105040209, LOC105040212,
LOC105040216, LOC105040222, LOC105040254, LOC105040256, LOC105040267, LOC105040276, LOC105040288, LOC105040300, LOC105040307, LOC105040309, LOC105040310, LOC105040328, LOC105040355, LOC105040363, LOC105040365, LOC105040370, LOC105040382, LOC105040387, LOC105040391, LOC105040411, LOC105040414, LOC105040415, LOC105040419, LOC105040425, LOC105040433,
LOC105040437, LOC105040455, LOC105040457, LOC105040462, LOC105040467, LOC105040476, LOC105040484, LOC105040493, LOC105040504, LOC105040506, LOC105040519, LOC105040526, LOC105040527, LOC105040542, LOC105040543, LOC105040551, LOC105040564, LOC105040565, LOC105040569, LOC105040576, LOC105040589, LOC105040599, LOC105040600, LOC105040603, LOC105040616,
LOC105040628, LOC105040638, LOC105040645, LOC105040651, LOC105040656, LOC105040662, LOC105040663, LOC105040666, LOC105040668, LOC105040669, LOC105040674, LOC105040676, LOC105040700, LOC105040701, LOC105040704, LOC105040713, LOC105040716, LOC105040723, LOC105040728, LOC105040729, LOC105040740, LOC105040744, LOC105040751, LOC105040766, LOC105040767,
LOC105040769, LOC105040781, LOC105040793, LOC105040800, LOC105040803, LOC105040804, LOC105040811, LOC105040818, LOC105040838, LOC105040841, LOC105040845, LOC105040852, LOC105040853, LOC105040864, LOC105040885, LOC105040890, LOC105040892, LOC105040903, LOC105040912, LOC105040915, LOC105040916, LOC105040927, LOC105040932, LOC105040934, LOC105040937,
LOC105040948, LOC105040971, LOC105040979, LOC105040983, LOC105040985, LOC105040991, LOC105040993, LOC105041000, LOC105041015, LOC105041017, LOC105041027, LOC105041030, LOC105041031, LOC105041037, LOC105041040, LOC105041051, LOC105041052, LOC105041055, LOC105041060, LOC105041077, LOC105041083, LOC105041086, LOC105041092, LOC105041095, LOC105041113,
LOC105041114, LOC105041120, LOC105041146, LOC105041157, LOC105041158, LOC105041165, LOC105041167, LOC105041169, LOC105041170, LOC105041172, LOC105041191, LOC105041196, LOC105041198, LOC105041199, LOC105041202, LOC105041204, LOC105041217, LOC105041221, LOC105041233, LOC105041239, LOC105041260, LOC105041269, LOC105041271, LOC105041272, LOC105041284,
LOC105041294, LOC105041298, LOC105041317, LOC105041324, LOC105041332, LOC105041333, LOC105041335, LOC105041342, LOC105041346, LOC105041347, LOC105041352, LOC105041369, LOC105041376, LOC105041378, LOC105041383, LOC105041388, LOC105041394, LOC105041406, LOC105041411, LOC105041412, LOC105041414, LOC105041416, LOC105041430, LOC105041438, LOC105041457,
LOC105041467, LOC105041473, LOC105041476, LOC105041487, LOC105041495, LOC105041499, LOC105041500, LOC105041501, LOC105041503, LOC105041504, LOC105041517, LOC105041519, LOC105041523, LOC105041526, LOC105041530, LOC105041537, LOC105041539, LOC105041544, LOC105041546, LOC105041550, LOC105041551, LOC105041555, LOC105041558, LOC105041564, LOC105041567,
LOC105041574, LOC105041576, LOC105041579, LOC105041591, LOC105041592, LOC105041606, LOC105041612, LOC105041617, LOC105041618, LOC105041622, LOC105041623, LOC105041636, LOC105041654, LOC105041675, LOC105041676, LOC105041686, LOC105041696, LOC105041698, LOC105041701, LOC105041702, LOC105041707, LOC105041708, LOC105041714, LOC105041718, LOC105041728,
LOC105041731, LOC105041734, LOC105041755, LOC105041756, LOC105041767, LOC105041769, LOC105041777, LOC105041779, LOC105041782, LOC105041788, LOC105041791, LOC105041792, LOC105041796, LOC105041798, LOC105041799, LOC105041806, LOC105041838, LOC105041850, LOC105041855, LOC105041858, LOC105041860, LOC105041865, LOC105041866, LOC105041874, LOC105041876,
LOC105041886, LOC105041896, LOC105041911, LOC105041934, LOC105041943, LOC105041955, LOC105041956, LOC105041972, LOC105041976, LOC105041977, LOC105041984, LOC105041993, LOC105041994, LOC105041996, LOC105042001, LOC105042002, LOC105042005, LOC105042006, LOC105042008, LOC105042009, LOC105042022, LOC105042024, LOC105042027, LOC105042035, LOC105042049,
LOC105042051, LOC105042062, LOC105042071, LOC105042072, LOC105042080, LOC105042081, LOC105042083, LOC105042089, LOC105042093, LOC105042095, LOC105042100, LOC105042112, LOC105042114, LOC105042128, LOC105042132, LOC105042143, LOC105042148, LOC105042154, LOC105042157, LOC105042160, LOC105042161, LOC105042165, LOC105042176, LOC105042180, LOC105042190,
LOC105042192, LOC105042201, LOC105042210, LOC105042214, LOC105042220, LOC105042221, LOC105042222, LOC105042228, LOC105042232, LOC105042236, LOC105042241, LOC105042242, LOC105042249, LOC105042250, LOC105042252, LOC105042255, LOC105042267, LOC105042274, LOC105042277, LOC105042278, LOC105042282, LOC105042283, LOC105042294, LOC105042297, LOC105042298,
LOC105042300, LOC105042315, LOC105042332, LOC105042337, LOC105042339, LOC105042341, LOC105042345, LOC105042356, LOC105042359, LOC105042360, LOC105042381, LOC105042383, LOC105042386, LOC105042387, LOC105042393, LOC105042397, LOC105042398, LOC105042399, LOC105042403, LOC105042414, LOC105042422, LOC105042423, LOC105042429, LOC105042431, LOC105042439

Product: dehydration-responsive element-binding protein 2B
